Carubv10001830m.g targets
Capsella rubella, PlantRegMap

Method: promoter scan with the factor's binding motif, no further support

Genes with the motif in their promoter (1094):
Carubv10000043m.g, Carubv10000063m.g, Carubv10000082m.g, Carubv10000168m.g, Carubv10000230m.g, Carubv10000237m.g, Carubv10000321m.g, Carubv10000401m.g, Carubv10000461m.g, Carubv10000482m.g, Carubv10000489m.g, Carubv10000491m.g, Carubv10000501m.g, Carubv10000525m.g, Carubv10000587m.g, Carubv10000592m.g, Carubv10000609m.g, Carubv10000628m.g, Carubv10000641m.g, Carubv10000655m.g, Carubv10000688m.g, Carubv10000713m.g, Carubv10000715m.g, Carubv10000733m.g, Carubv10000755m.g,
Carubv10000770m.g, Carubv10000879m.g, Carubv10000884m.g, Carubv10000893m.g, Carubv10000898m.g, Carubv10000951m.g, Carubv10001002m.g, Carubv10001003m.g, Carubv10001014m.g, Carubv10001026m.g, Carubv10001070m.g, Carubv10001097m.g, Carubv10001119m.g, Carubv10001147m.g, Carubv10001189m.g, Carubv10001232m.g, Carubv10001236m.g, Carubv10001245m.g, Carubv10001286m.g, Carubv10001304m.g, Carubv10001370m.g, Carubv10001382m.g, Carubv10001403m.g, Carubv10001408m.g, Carubv10001497m.g,
Carubv10001536m.g, Carubv10001547m.g, Carubv10001596m.g, Carubv10001615m.g, Carubv10001641m.g, Carubv10001655m.g, Carubv10001657m.g, Carubv10001762m.g, Carubv10001822m.g, Carubv10001828m.g, Carubv10001832m.g, Carubv10001838m.g, Carubv10001841m.g, Carubv10001871m.g, Carubv10001896m.g, Carubv10001916m.g, Carubv10001923m.g, Carubv10002075m.g, Carubv10002236m.g, Carubv10002247m.g, Carubv10002297m.g, Carubv10002315m.g, Carubv10002327m.g, Carubv10002366m.g, Carubv10002387m.g,
Carubv10002408m.g, Carubv10002429m.g, Carubv10002441m.g, Carubv10002453m.g, Carubv10002462m.g, Carubv10002489m.g, Carubv10002514m.g, Carubv10002518m.g, Carubv10002566m.g, Carubv10002575m.g, Carubv10002589m.g, Carubv10002616m.g, Carubv10002618m.g, Carubv10002635m.g, Carubv10002670m.g, Carubv10002672m.g, Carubv10002709m.g, Carubv10002726m.g, Carubv10002802m.g, Carubv10002819m.g, Carubv10002901m.g, Carubv10002918m.g, Carubv10002941m.g, Carubv10002969m.g, Carubv10002985m.g,
Carubv10002994m.g, Carubv10003041m.g, Carubv10003112m.g, Carubv10003113m.g, Carubv10003133m.g, Carubv10003150m.g, Carubv10003193m.g, Carubv10003199m.g, Carubv10003219m.g, Carubv10003234m.g, Carubv10003257m.g, Carubv10003259m.g, Carubv10003260m.g, Carubv10003261m.g, Carubv10003267m.g, Carubv10003280m.g, Carubv10003288m.g, Carubv10003342m.g, Carubv10003351m.g, Carubv10003353m.g, Carubv10003376m.g, Carubv10003409m.g, Carubv10003476m.g, Carubv10003490m.g, Carubv10003492m.g,
Carubv10003493m.g, Carubv10003500m.g, Carubv10003518m.g, Carubv10003519m.g, Carubv10003532m.g, Carubv10003606m.g, Carubv10003640m.g, Carubv10003660m.g, Carubv10003668m.g, Carubv10003671m.g, Carubv10003679m.g, Carubv10003682m.g, Carubv10003689m.g, Carubv10003703m.g, Carubv10003707m.g, Carubv10003725m.g, Carubv10003727m.g, Carubv10003746m.g, Carubv10003827m.g, Carubv10003828m.g, Carubv10003847m.g, Carubv10003858m.g, Carubv10003864m.g, Carubv10003880m.g, Carubv10003887m.g,
Carubv10003915m.g, Carubv10003973m.g, Carubv10004017m.g, Carubv10004018m.g, Carubv10004020m.g, Carubv10004022m.g, Carubv10004026m.g, Carubv10004082m.g, Carubv10004121m.g, Carubv10004122m.g, Carubv10004132m.g, Carubv10004199m.g, Carubv10004231m.g, Carubv10004248m.g, Carubv10004249m.g, Carubv10004260m.g, Carubv10004266m.g, Carubv10004286m.g, Carubv10004345m.g, Carubv10004360m.g, Carubv10004371m.g, Carubv10004383m.g, Carubv10004392m.g, Carubv10004434m.g, Carubv10004479m.g,
Carubv10004492m.g, Carubv10004684m.g, Carubv10004729m.g, Carubv10004826m.g, Carubv10004831m.g, Carubv10004878m.g, Carubv10004901m.g, Carubv10004962m.g, Carubv10004978m.g, Carubv10005008m.g, Carubv10005038m.g, Carubv10005041m.g, Carubv10005047m.g, Carubv10005068m.g, Carubv10005169m.g, Carubv10005188m.g, Carubv10005191m.g, Carubv10005200m.g, Carubv10005224m.g, Carubv10005242m.g, Carubv10005279m.g, Carubv10005300m.g, Carubv10005475m.g, Carubv10005618m.g, Carubv10005652m.g,
Carubv10005714m.g, Carubv10005748m.g, Carubv10005759m.g, Carubv10005772m.g, Carubv10005774m.g, Carubv10005805m.g, Carubv10005808m.g, Carubv10005945m.g, Carubv10006001m.g, Carubv10006018m.g, Carubv10006031m.g, Carubv10006039m.g, Carubv10006130m.g, Carubv10006172m.g, Carubv10006201m.g, Carubv10006206m.g, Carubv10006220m.g, Carubv10006289m.g, Carubv10006312m.g, Carubv10006323m.g, Carubv10006362m.g, Carubv10006426m.g, Carubv10006445m.g, Carubv10006455m.g, Carubv10006464m.g,
Carubv10006466m.g, Carubv10006468m.g, Carubv10006481m.g, Carubv10006506m.g, Carubv10006528m.g, Carubv10006529m.g, Carubv10006545m.g, Carubv10006576m.g, Carubv10006588m.g, Carubv10006603m.g, Carubv10006615m.g, Carubv10006634m.g, Carubv10006698m.g, Carubv10006700m.g, Carubv10006731m.g, Carubv10006735m.g, Carubv10006790m.g, Carubv10006810m.g, Carubv10006816m.g, Carubv10006830m.g, Carubv10006843m.g, Carubv10006860m.g, Carubv10006870m.g, Carubv10006902m.g, Carubv10006911m.g,
Carubv10006918m.g, Carubv10006978m.g, Carubv10007015m.g, Carubv10007028m.g, Carubv10007048m.g, Carubv10007064m.g, Carubv10007078m.g, Carubv10007098m.g, Carubv10007139m.g, Carubv10007159m.g, Carubv10007183m.g, Carubv10007184m.g, Carubv10007188m.g, Carubv10007189m.g, Carubv10007208m.g, Carubv10007231m.g, Carubv10007262m.g, Carubv10007267m.g, Carubv10007279m.g, Carubv10007296m.g, Carubv10007297m.g, Carubv10007334m.g, Carubv10007362m.g, Carubv10007371m.g, Carubv10007372m.g,
Carubv10007389m.g, Carubv10007408m.g, Carubv10007410m.g, Carubv10007446m.g, Carubv10007448m.g, Carubv10007457m.g, Carubv10007508m.g, Carubv10007536m.g, Carubv10007540m.g, Carubv10007543m.g, Carubv10007567m.g, Carubv10007581m.g, Carubv10007592m.g, Carubv10007601m.g, Carubv10007657m.g, Carubv10007678m.g, Carubv10007684m.g, Carubv10007712m.g, Carubv10007713m.g, Carubv10007755m.g, Carubv10007776m.g, Carubv10007784m.g, Carubv10007825m.g, Carubv10007838m.g, Carubv10007873m.g,
Carubv10007876m.g, Carubv10007879m.g, Carubv10007906m.g, Carubv10007987m.g, Carubv10008099m.g, Carubv10008179m.g, Carubv10008195m.g, Carubv10008233m.g, Carubv10008236m.g, Carubv10008291m.g, Carubv10008303m.g, Carubv10008337m.g, Carubv10008342m.g, Carubv10008348m.g, Carubv10008360m.g, Carubv10008385m.g, Carubv10008439m.g, Carubv10008453m.g, Carubv10008460m.g, Carubv10008532m.g, Carubv10008535m.g, Carubv10008556m.g, Carubv10008575m.g, Carubv10008614m.g, Carubv10008623m.g,
Carubv10008671m.g, Carubv10008672m.g, Carubv10008729m.g, Carubv10008730m.g, Carubv10008772m.g, Carubv10008806m.g, Carubv10008853m.g, Carubv10008885m.g, Carubv10008887m.g, Carubv10008888m.g, Carubv10008939m.g, Carubv10008942m.g, Carubv10008948m.g, Carubv10009047m.g, Carubv10009065m.g, Carubv10009090m.g, Carubv10009189m.g, Carubv10009192m.g, Carubv10009377m.g, Carubv10009436m.g, Carubv10009443m.g, Carubv10009453m.g, Carubv10009454m.g, Carubv10009458m.g, Carubv10009527m.g,
Carubv10009530m.g, Carubv10009558m.g, Carubv10009629m.g, Carubv10009650m.g, Carubv10009675m.g, Carubv10009763m.g, Carubv10009767m.g, Carubv10009793m.g, Carubv10009799m.g, Carubv10009890m.g, Carubv10010047m.g, Carubv10010175m.g, Carubv10010213m.g, Carubv10010262m.g, Carubv10010268m.g, Carubv10010297m.g, Carubv10010309m.g, Carubv10010313m.g, Carubv10010355m.g, Carubv10010370m.g, Carubv10010377m.g, Carubv10010431m.g, Carubv10010440m.g, Carubv10010489m.g, Carubv10010500m.g,
Carubv10010523m.g, Carubv10010570m.g, Carubv10010574m.g, Carubv10010597m.g, Carubv10010632m.g, Carubv10010652m.g, Carubv10010725m.g, Carubv10010765m.g, Carubv10010874m.g, Carubv10010880m.g, Carubv10010895m.g, Carubv10010897m.g, Carubv10010915m.g, Carubv10010918m.g, Carubv10010937m.g, Carubv10010951m.g, Carubv10010967m.g, Carubv10010989m.g, Carubv10010994m.g, Carubv10011004m.g, Carubv10011011m.g, Carubv10011035m.g, Carubv10011045m.g, Carubv10011136m.g, Carubv10011155m.g,
Carubv10011180m.g, Carubv10011205m.g, Carubv10011210m.g, Carubv10011224m.g, Carubv10011234m.g, Carubv10011285m.g, Carubv10011301m.g, Carubv10011317m.g, Carubv10011352m.g, Carubv10011371m.g, Carubv10011397m.g, Carubv10011398m.g, Carubv10011529m.g, Carubv10011546m.g, Carubv10011563m.g, Carubv10011569m.g, Carubv10011609m.g, Carubv10011620m.g, Carubv10011636m.g, Carubv10011667m.g, Carubv10011722m.g, Carubv10011741m.g, Carubv10011764m.g, Carubv10011779m.g, Carubv10011782m.g,
Carubv10011835m.g, Carubv10011839m.g, Carubv10011865m.g, Carubv10011879m.g, Carubv10011912m.g, Carubv10011924m.g, Carubv10011935m.g, Carubv10011955m.g, Carubv10011962m.g, Carubv10012051m.g, Carubv10012059m.g, Carubv10012070m.g, Carubv10012099m.g, Carubv10012101m.g, Carubv10012135m.g, Carubv10012140m.g, Carubv10012146m.g, Carubv10012159m.g, Carubv10012160m.g, Carubv10012202m.g, Carubv10012213m.g, Carubv10012278m.g, Carubv10012284m.g, Carubv10012295m.g, Carubv10012296m.g,
Carubv10012297m.g, Carubv10012312m.g, Carubv10012322m.g, Carubv10012341m.g, Carubv10012355m.g, Carubv10012370m.g, Carubv10012371m.g, Carubv10012383m.g, Carubv10012385m.g, Carubv10012394m.g, Carubv10012400m.g, Carubv10012412m.g, Carubv10012420m.g, Carubv10012439m.g, Carubv10012457m.g, Carubv10012494m.g, Carubv10012517m.g, Carubv10012532m.g, Carubv10012541m.g, Carubv10012586m.g, Carubv10012595m.g, Carubv10012667m.g, Carubv10012685m.g, Carubv10012736m.g, Carubv10012743m.g,
Carubv10012788m.g, Carubv10012789m.g, Carubv10012800m.g, Carubv10012804m.g, Carubv10012821m.g, Carubv10012843m.g, Carubv10012847m.g, Carubv10012884m.g, Carubv10012954m.g, Carubv10012955m.g, Carubv10013098m.g, Carubv10013114m.g, Carubv10013146m.g, Carubv10013151m.g, Carubv10013156m.g, Carubv10013169m.g, Carubv10013190m.g, Carubv10013202m.g, Carubv10013209m.g, Carubv10013222m.g, Carubv10013268m.g, Carubv10013272m.g, Carubv10013439m.g, Carubv10013442m.g, Carubv10013463m.g,
Carubv10013503m.g, Carubv10013513m.g, Carubv10013521m.g, Carubv10013552m.g, Carubv10013562m.g, Carubv10013666m.g, Carubv10013708m.g, Carubv10013746m.g, Carubv10013758m.g, Carubv10013778m.g, Carubv10013780m.g, Carubv10013865m.g, Carubv10013877m.g, Carubv10013880m.g, Carubv10013895m.g, Carubv10013899m.g, Carubv10013912m.g, Carubv10013934m.g, Carubv10013977m.g, Carubv10014023m.g, Carubv10014043m.g, Carubv10014142m.g, Carubv10014150m.g, Carubv10014153m.g, Carubv10014173m.g,
Carubv10014186m.g, Carubv10014235m.g, Carubv10014257m.g, Carubv10014271m.g, Carubv10014380m.g, Carubv10014445m.g, Carubv10014463m.g, Carubv10014476m.g, Carubv10014537m.g, Carubv10014539m.g, Carubv10014551m.g, Carubv10014619m.g, Carubv10014645m.g, Carubv10014649m.g, Carubv10014656m.g, Carubv10014659m.g, Carubv10014679m.g, Carubv10014683m.g, Carubv10014704m.g, Carubv10014734m.g, Carubv10014741m.g, Carubv10014886m.g, Carubv10014910m.g, Carubv10014912m.g, Carubv10014937m.g,
Carubv10014940m.g, Carubv10014969m.g, Carubv10014970m.g, Carubv10014975m.g, Carubv10015020m.g, Carubv10015039m.g, Carubv10015092m.g, Carubv10015106m.g, Carubv10015108m.g, Carubv10015111m.g, Carubv10015127m.g, Carubv10015197m.g, Carubv10015239m.g, Carubv10015249m.g, Carubv10015260m.g, Carubv10015282m.g, Carubv10015285m.g, Carubv10015341m.g, Carubv10015391m.g, Carubv10015407m.g, Carubv10015531m.g, Carubv10015548m.g, Carubv10015564m.g, Carubv10015604m.g, Carubv10015630m.g,
Carubv10015669m.g, Carubv10015672m.g, Carubv10015737m.g, Carubv10015778m.g, Carubv10015798m.g, Carubv10015809m.g, Carubv10015819m.g, Carubv10015822m.g, Carubv10015849m.g, Carubv10015854m.g, Carubv10015908m.g, Carubv10015914m.g, Carubv10015921m.g, Carubv10015937m.g, Carubv10015960m.g, Carubv10015973m.g, Carubv10016016m.g, Carubv10016020m.g, Carubv10016053m.g, Carubv10016086m.g, Carubv10016093m.g, Carubv10016096m.g, Carubv10016106m.g, Carubv10016111m.g, Carubv10016144m.g,
Carubv10016145m.g, Carubv10016148m.g, Carubv10016200m.g, Carubv10016247m.g, Carubv10016258m.g, Carubv10016269m.g, Carubv10016315m.g, Carubv10016327m.g, Carubv10016387m.g, Carubv10016416m.g, Carubv10016455m.g, Carubv10016466m.g, Carubv10016476m.g, Carubv10016505m.g, Carubv10016512m.g, Carubv10016552m.g, Carubv10016595m.g, Carubv10016658m.g, Carubv10016674m.g, Carubv10016694m.g, Carubv10016720m.g, Carubv10016788m.g, Carubv10016814m.g, Carubv10016855m.g, Carubv10016871m.g,
Carubv10016877m.g, Carubv10016908m.g, Carubv10016933m.g, Carubv10016948m.g, Carubv10016991m.g, Carubv10017007m.g, Carubv10017033m.g, Carubv10017052m.g, Carubv10017085m.g, Carubv10017091m.g, Carubv10017114m.g, Carubv10017123m.g, Carubv10017209m.g, Carubv10017250m.g, Carubv10017386m.g, Carubv10017529m.g, Carubv10017586m.g, Carubv10017594m.g, Carubv10017635m.g, Carubv10017649m.g, Carubv10017661m.g, Carubv10017697m.g, Carubv10017715m.g, Carubv10017747m.g, Carubv10017755m.g,
Carubv10017777m.g, Carubv10017837m.g, Carubv10017893m.g, Carubv10017897m.g, Carubv10017917m.g, Carubv10017931m.g, Carubv10017945m.g, Carubv10017977m.g, Carubv10018030m.g, Carubv10018070m.g, Carubv10018094m.g, Carubv10018098m.g, Carubv10018101m.g, Carubv10018129m.g, Carubv10018144m.g, Carubv10018160m.g, Carubv10018228m.g, Carubv10018296m.g, Carubv10018317m.g, Carubv10018367m.g, Carubv10018385m.g, Carubv10018390m.g, Carubv10018407m.g, Carubv10018438m.g, Carubv10018490m.g,
Carubv10018522m.g, Carubv10018526m.g, Carubv10018561m.g, Carubv10018603m.g, Carubv10018654m.g, Carubv10018664m.g, Carubv10018688m.g, Carubv10018697m.g, Carubv10018702m.g, Carubv10018717m.g, Carubv10018722m.g, Carubv10018723m.g, Carubv10018782m.g, Carubv10018784m.g, Carubv10018814m.g, Carubv10018844m.g, Carubv10018898m.g, Carubv10018928m.g, Carubv10018936m.g, Carubv10018949m.g, Carubv10018985m.g, Carubv10018988m.g, Carubv10019005m.g, Carubv10019035m.g, Carubv10019043m.g,
Carubv10019094m.g, Carubv10019113m.g, Carubv10019152m.g, Carubv10019163m.g, Carubv10019192m.g, Carubv10019195m.g, Carubv10019207m.g, Carubv10019226m.g, Carubv10019257m.g, Carubv10019286m.g, Carubv10019295m.g, Carubv10019297m.g, Carubv10019324m.g, Carubv10019345m.g, Carubv10019452m.g, Carubv10019455m.g, Carubv10019459m.g, Carubv10019477m.g, Carubv10019544m.g, Carubv10019573m.g, Carubv10019616m.g, Carubv10019689m.g, Carubv10019711m.g, Carubv10019796m.g, Carubv10019816m.g,
Carubv10019825m.g, Carubv10019862m.g, Carubv10019890m.g, Carubv10019899m.g, Carubv10019919m.g, Carubv10019938m.g, Carubv10019948m.g, Carubv10019968m.g, Carubv10019970m.g, Carubv10019979m.g, Carubv10019981m.g, Carubv10019984m.g, Carubv10019991m.g, Carubv10020000m.g, Carubv10020004m.g, Carubv10020033m.g, Carubv10020053m.g, Carubv10020081m.g, Carubv10020122m.g, Carubv10020128m.g, Carubv10020132m.g, Carubv10020135m.g, Carubv10020188m.g, Carubv10020251m.g, Carubv10020260m.g,
Carubv10020292m.g, Carubv10020296m.g, Carubv10020330m.g, Carubv10020347m.g, Carubv10020375m.g, Carubv10020415m.g, Carubv10020426m.g, Carubv10020464m.g, Carubv10020492m.g, Carubv10020507m.g, Carubv10020524m.g, Carubv10020568m.g, Carubv10020636m.g, Carubv10020692m.g, Carubv10020754m.g, Carubv10020820m.g, Carubv10020841m.g, Carubv10020860m.g, Carubv10020894m.g, Carubv10020919m.g, Carubv10020974m.g, Carubv10021032m.g, Carubv10021033m.g, Carubv10021142m.g, Carubv10021156m.g,
Carubv10021192m.g, Carubv10021273m.g, Carubv10021307m.g, Carubv10021355m.g, Carubv10021357m.g, Carubv10021385m.g, Carubv10021386m.g, Carubv10021399m.g, Carubv10021414m.g, Carubv10021439m.g, Carubv10021451m.g, Carubv10021466m.g, Carubv10021480m.g, Carubv10021498m.g, Carubv10021506m.g, Carubv10021538m.g, Carubv10021548m.g, Carubv10021549m.g, Carubv10021568m.g, Carubv10021580m.g, Carubv10021590m.g, Carubv10021606m.g, Carubv10021614m.g, Carubv10021615m.g, Carubv10021654m.g,
Carubv10021678m.g, Carubv10021714m.g, Carubv10021744m.g, Carubv10021755m.g, Carubv10021798m.g, Carubv10021816m.g, Carubv10021851m.g, Carubv10021858m.g, Carubv10021997m.g, Carubv10022012m.g, Carubv10022017m.g, Carubv10022029m.g, Carubv10022054m.g, Carubv10022056m.g, Carubv10022077m.g, Carubv10022078m.g, Carubv10022132m.g, Carubv10022145m.g, Carubv10022154m.g, Carubv10022156m.g, Carubv10022176m.g, Carubv10022180m.g, Carubv10022210m.g, Carubv10022302m.g, Carubv10022317m.g,
Carubv10022323m.g, Carubv10022336m.g, Carubv10022345m.g, Carubv10022440m.g, Carubv10022450m.g, Carubv10022457m.g, Carubv10022473m.g, Carubv10022500m.g, Carubv10022530m.g, Carubv10022541m.g, Carubv10022554m.g, Carubv10022577m.g, Carubv10022578m.g, Carubv10022630m.g, Carubv10022666m.g, Carubv10022759m.g, Carubv10022775m.g, Carubv10022805m.g, Carubv10022813m.g, Carubv10022902m.g, Carubv10022913m.g, Carubv10022923m.g, Carubv10022931m.g, Carubv10022933m.g, Carubv10022946m.g,
Carubv10022949m.g, Carubv10022957m.g, Carubv10023065m.g, Carubv10023125m.g, Carubv10023129m.g, Carubv10023137m.g, Carubv10023175m.g, Carubv10023206m.g, Carubv10023218m.g, Carubv10023281m.g, Carubv10023370m.g, Carubv10023390m.g, Carubv10023401m.g, Carubv10023402m.g, Carubv10023406m.g, Carubv10023414m.g, Carubv10023428m.g, Carubv10023435m.g, Carubv10023462m.g, Carubv10023496m.g, Carubv10023511m.g, Carubv10023554m.g, Carubv10023572m.g, Carubv10023591m.g, Carubv10023597m.g,
Carubv10023608m.g, Carubv10023624m.g, Carubv10023629m.g, Carubv10023650m.g, Carubv10023671m.g, Carubv10023693m.g, Carubv10023726m.g, Carubv10023785m.g, Carubv10023786m.g, Carubv10023875m.g, Carubv10023900m.g, Carubv10023936m.g, Carubv10023964m.g, Carubv10024007m.g, Carubv10024042m.g, Carubv10024086m.g, Carubv10024100m.g, Carubv10024177m.g, Carubv10024178m.g, Carubv10024250m.g, Carubv10024305m.g, Carubv10024312m.g, Carubv10024320m.g, Carubv10024323m.g, Carubv10024378m.g,
Carubv10024417m.g, Carubv10024451m.g, Carubv10024466m.g, Carubv10024473m.g, Carubv10024500m.g, Carubv10024536m.g, Carubv10024538m.g, Carubv10024575m.g, Carubv10024581m.g, Carubv10024606m.g, Carubv10024627m.g, Carubv10024632m.g, Carubv10024638m.g, Carubv10024658m.g, Carubv10024678m.g, Carubv10024682m.g, Carubv10024683m.g, Carubv10024721m.g, Carubv10024726m.g, Carubv10024785m.g, Carubv10024798m.g, Carubv10024816m.g, Carubv10024822m.g, Carubv10024879m.g, Carubv10024888m.g,
Carubv10024915m.g, Carubv10024997m.g, Carubv10025003m.g, Carubv10025018m.g, Carubv10025040m.g, Carubv10025055m.g, Carubv10025061m.g, Carubv10025075m.g, Carubv10025086m.g, Carubv10025090m.g, Carubv10025110m.g, Carubv10025113m.g, Carubv10025135m.g, Carubv10025136m.g, Carubv10025143m.g, Carubv10025148m.g, Carubv10025163m.g, Carubv10025200m.g, Carubv10025255m.g, Carubv10025280m.g, Carubv10025286m.g, Carubv10025302m.g, Carubv10025309m.g, Carubv10025324m.g, Carubv10025337m.g,
Carubv10025418m.g, Carubv10025425m.g, Carubv10025439m.g, Carubv10025494m.g, Carubv10025496m.g, Carubv10025515m.g, Carubv10025539m.g, Carubv10025564m.g, Carubv10025593m.g, Carubv10025599m.g, Carubv10025632m.g, Carubv10025663m.g, Carubv10025667m.g, Carubv10025685m.g, Carubv10025695m.g, Carubv10025703m.g, Carubv10025708m.g, Carubv10025749m.g, Carubv10025768m.g, Carubv10025800m.g, Carubv10025873m.g, Carubv10025910m.g, Carubv10025926m.g, Carubv10025942m.g, Carubv10025957m.g,
Carubv10025979m.g, Carubv10025981m.g, Carubv10026021m.g, Carubv10026034m.g, Carubv10026053m.g, Carubv10026061m.g, Carubv10026153m.g, Carubv10026159m.g, Carubv10026169m.g, Carubv10026180m.g, Carubv10026187m.g, Carubv10026215m.g, Carubv10026227m.g, Carubv10026231m.g, Carubv10026269m.g, Carubv10026333m.g, Carubv10026351m.g, Carubv10026352m.g, Carubv10026376m.g, Carubv10026417m.g, Carubv10026431m.g, Carubv10026432m.g, Carubv10026541m.g, Carubv10026572m.g, Carubv10026587m.g,
Carubv10026593m.g, Carubv10026604m.g, Carubv10026613m.g, Carubv10026698m.g, Carubv10026860m.g, Carubv10026896m.g, Carubv10026913m.g, Carubv10026919m.g, Carubv10026962m.g, Carubv10026991m.g, Carubv10027047m.g, Carubv10027050m.g, Carubv10027057m.g, Carubv10027136m.g, Carubv10027174m.g, Carubv10027193m.g, Carubv10027241m.g, Carubv10027252m.g, Carubv10027312m.g, Carubv10027374m.g, Carubv10027385m.g, Carubv10027415m.g, Carubv10027442m.g, Carubv10027464m.g, Carubv10027475m.g,
Carubv10027523m.g, Carubv10027544m.g, Carubv10027565m.g, Carubv10027584m.g, Carubv10027587m.g, Carubv10027588m.g, Carubv10027590m.g, Carubv10027599m.g, Carubv10027608m.g, Carubv10027631m.g, Carubv10027667m.g, Carubv10027669m.g, Carubv10027742m.g, Carubv10027760m.g, Carubv10027772m.g, Carubv10027774m.g, Carubv10027776m.g, Carubv10027777m.g, Carubv10027797m.g, Carubv10027812m.g, Carubv10027871m.g, Carubv10027879m.g, Carubv10027900m.g, Carubv10027902m.g, Carubv10027903m.g,
Carubv10027943m.g, Carubv10027955m.g, Carubv10027968m.g, Carubv10027996m.g, Carubv10028023m.g, Carubv10028042m.g, Carubv10028049m.g, Carubv10028050m.g, Carubv10028054m.g, Carubv10028055m.g, Carubv10028071m.g, Carubv10028078m.g, Carubv10028111m.g, Carubv10028119m.g, Carubv10028173m.g, Carubv10028183m.g, Carubv10028201m.g, Carubv10028226m.g, Carubv10028236m.g, Carubv10028249m.g, Carubv10028254m.g, Carubv10028274m.g, Carubv10028278m.g, Carubv10028280m.g, Carubv10028298m.g,
Carubv10028340m.g, Carubv10028384m.g, Carubv10028391m.g, Carubv10028397m.g, Carubv10028430m.g, Carubv10028438m.g, Carubv10028441m.g, Carubv10028444m.g, Carubv10028461m.g, Carubv10028462m.g, Carubv10028495m.g, Carubv10028543m.g, Carubv10028561m.g, Carubv10028563m.g, Carubv10028577m.g, Carubv10028593m.g, Carubv10028625m.g, Carubv10028664m.g, Carubv10028667m.g
